L-alanine degradation via transaminase pathway in Ooceraea biroi

Class: Amino-acid degradation. Proteins placed by automatic annotation (unreviewed entries).

Sub-pathway: pyruvate from L-alanine
Step 1 of 1: alanine transaminase (EC 2.6.1.2). Genes: X777_04895 (A0A026WG43)
  L-alanine + 2-oxoglutarate = pyruvate + L-glutamate [RHEA:19453]
